# Carbohydrate metabolism > gluconeogenesis > pyruvate orthophosphate dikinase activity

Organism: Elaeis guineensis
Source: MapMan bin assignment (PLAZA 5.0)

Carbohydrate metabolism > gluconeogenesis > pyruvate orthophosphate dikinase activity > regulatory pyruvate orthophosphate dikinase kinase (2):
p5.00_sc00038_p0157, p5.00_sc00038_p0156

Identifier: 3.10.2
Parent bin: Carbohydrate metabolism > gluconeogenesis
Child terms with annotated genes: Carbohydrate metabolism > gluconeogenesis > pyruvate orthophosphate dikinase activity > regulatory pyruvate orthophosphate dikinase kinase (2)
